Aspartate biosynthesis I

Organism: Eucalyptus grandis
Source: Plant Reactome R-EGR-1119281; GO: L-aspartate biosynthetic process (GO:0006532)

Inferred computationally, by protein orthology, from the curated rice pathway; names of forms and residue numbers follow that pathway's proteins.

Part of: Amino acid biosynthesis

Steps:

(1) Aspartate aminotransferase
Reaction: L-Glu + OA → L-Asp + 2OG
Location: cytosol
Catalyst: aspartate transaminase, L-aspartate:2-oxoglutarate transaminase activity (EC 2.6.1.1)
Where:
  L-Glu = L-glutamate(1-)
  OA = oxaloacetate(2-)
  L-Asp = L-aspartate(1-)
  2OG = 2-oxoglutarate(2-)
  aspartate transaminase = any of LOC104441383, Homologues of aspartate transaminase (LOC_OS02G55420), Homologues of aspartate aminotransferase (LOC_OS01G55540), Homologues of aminotransferase (LOC_Os01g65090)
  Homologues of aspartate transaminase (LOC_OS02G55420) = any of LOC104437629, EUGRSUZ_C02721
  Homologues of aspartate aminotransferase (LOC_OS01G55540) = any of LOC104437758, LOC104436947
  Homologues of aminotransferase (LOC_Os01g65090) = any of LOC104418243, LOC104418246, EUGRSUZ_I004632
Follows, from another pathway: Asparaginase (in Asparagine degradation I)
Leads on, in another pathway, to: Formation of L-Asn catalyzed by asparagine synthase (in Asparagine biosynthesis)

Genes (8): EUGRSUZ_C02721, EUGRSUZ_I004632, LOC104418243, LOC104418246, LOC104436947, LOC104437629, LOC104437758, LOC104441383